# Polyamine metabolism > putrescine biosynthesis > cytosolic pathway > ornithine decarboxylase

Organism: Lupinus albus
Source: MapMan bin assignment (PLAZA 5.0)

Genes assigned to this bin (2):
- Lalb_Chr08g0246321
- Lalb_Chr23g0265921

Identifier: 8.1.2.1
Parent bin: Polyamine metabolism > putrescine biosynthesis > cytosolic pathway
